Organism: Nematostella vectensis. Proteins placed by automatic annotation (unreviewed entries).

Sub-pathway: (S)-dihydroorotate from bicarbonate
Step 2 of 3: aspartate carbamoyltransferase (EC 2.1.3.2); carbamoyl-phosphate synthase (glutamine-hydrolyzing) (EC 6.3.5.5); dihydroorotase (EC 3.5.2.3); carbamoyl-phosphate synthase (ammonia) (EC 6.3.4.16); glutaminase (EC 3.5.1.2). Genes: NEMVEDRAFT_v1g189113 (A7SF31)
  carbamoyl phosphate + L-aspartate = N-carbamoyl-L-aspartate + phosphate + H(+) [RHEA:20013]
  hydrogencarbonate + L-glutamine + 2 ATP + H2O = carbamoyl phosphate + L-glutamate + 2 ADP + phosphate + 2 H(+) [RHEA:18633]
  (S)-dihydroorotate + H2O = N-carbamoyl-L-aspartate + H(+) [RHEA:24296]
  hydrogencarbonate + NH4(+) + 2 ATP = carbamoyl phosphate + 2 ADP + phosphate + 2 H(+) [RHEA:18029]
  L-glutamine + H2O = L-glutamate + NH4(+) [RHEA:15889]

Sub-pathway: orotate from (S)-dihydroorotate (quinone route)
Step 1 of 1: dihydroorotate dehydrogenase (quinone) (EC 1.3.5.2). Genes: NEMVEDRAFT_v1g171857 (A7SLG1)
  (S)-dihydroorotate + a quinone = orotate + a quinol [RHEA:30187]

Sub-pathway: UMP from orotate
Step 2 of 2: orotidine-5'-phosphate decarboxylase (EC 4.1.1.23); orotate phosphoribosyltransferase (EC 2.4.2.10). Genes: NEMVEDRAFT_v1g81583 (A7RH78)
  orotidine 5'-phosphate + H(+) = UMP + CO2 [RHEA:11596]
  orotidine 5'-phosphate + diphosphate = orotate + 5-phospho-alpha-D-ribose 1-diphosphate [RHEA:10380]

Not placed at a step:
Member: dihydropyrimidine dehydrogenase (NADP(+)) (EC 1.3.1.2). Genes: NEMVEDRAFT_v1g190441 (A7SJG5)
  5,6-dihydrouracil + NADP(+) = uracil + NADPH + H(+) [RHEA:18093]
Other members. Genes: NEMVEDRAFT_v1g46989 (A7TBK6)

Pathway: UMP biosynthesis via de novo pathway (pyrimidine metabolism) in Nematostella vectensis.
